Histidine metabolism in Burkholderia oklahomensis C6786
Subsystem of 441162.11 (emmamglass/ProbioticsAndWomensHealth), a genome-scale metabolic model of Burkholderia oklahomensis C6786. It holds 17 reactions and 37 genes.
The model file names no subsystems; reactions are grouped by the subsystem or pathway that their identifiers have in BiGG, VMH, KEGG or MetaCyc, so a group may be only a fragment of its pathway.
Identifiers like bxe:Bxe_A0172 are KEGG genes, often of other species, which seem to stand in for this genome's matching genes.

1. Imidazole acetaldehyde:NAD+ oxidoreductase, EC 1.2.1.3
   Imidazole acetaldehyde + H2O + NAD ⇌ 4-Imidazoleacetate + NADH + 2 H+  (cytosol)
   Genes: bxe:Bxe_A0172 or sld:T261_0279 or bok:DM82_450 or boc:BG90_3256 or bok:DM82_5641

2. Phosphoribosyladenosine Triphosphate:Pyrophosphate Phosphoribosyltransferase, EC 2.4.2.17
   ATP + PRPP → Phosphoribosyl-ATP + PPi + H+  (cytosol)
   Genes: bok:DM82_2839 or bok:DM82_1482

3. Phosphoribosyl-Atp Pyrophosphatase, EC 3.6.1.31
   H2O + Phosphoribosyl-ATP → Phosphoribosyl-AMP + PPi + 2 H+  (cytosol)
   Genes: vff:VITFI_CDS0187 or bok:DM82_2830

4. 1-(5-phospho-D-ribosyl)-AMP 1,6-hydrolase, EC 3.5.4.19
   H2O + Phosphoribosyl-AMP ⇌ phosphoribosylformiminoaicar-phosphate  (cytosol)
   Genes: vff:VITFI_CDS0187 or bok:DM82_2831

5. 1-(5-Phosphoribosyl)-5-[(5-Phosphoribosylamino)Methylideneamino]Imidazole-4-Carboxamide Ketol-Isomerase, EC 5.3.1.16
   phosphoribosylformiminoaicar-phosphate ⇌ phosphoribulosylformimino-AICAR-phosphate  (cytosol)
   Genes: bok:DM82_2833 or nko:Niako_0365

6. GLUTAMIDOTRANS-RXN, EC 2.4.2.-, 4.1.3.-, 4.3.2.10
   L-Glutamine + phosphoribulosylformimino-AICAR-phosphate → L-Glutamate + H+ + D-erythro-imidazol-glycerol-phosphate + AICAR  (cytosol)
   Genes: bok:DM82_2834 or bok:DM82_2832 or rsy:RSUY_05230

7. 5-Amino-2-oxopentanoate:2-oxoglutarate aminotransferase, EC 2.6.1.9
   L-Glutamate + imidazole acetol-phosphate ⇌ L-histidinol-phosphate + 2-Oxoglutarate  (cytosol)
   Genes: bok:DM82_2837 or stsi:A4E84_32760 or sfk:KY5_0651 or boc:BG90_5360 or bok:DM82_859 or boc:BG90_1068

8. N-Formyl-L-glutamate amidohydrolase, EC 3.5.1.68
   N-Formyl-L-glutamate + H2O ⇌ L-Glutamate + Formate  (cytosol)
   Genes: boc:BG90_3730 or bok:DM82_1953

9. N-Formimino-L-glutamate formiminohydrolase, EC 3.5.3.8
   Formamide + L-Glutamate → N-Formimino-L-glutamate + H2O  (cytosol)
   Genes: boc:BG90_4263

10. N-Formimino-L-glutamate iminohydrolase, EC 3.5.3.13
   N-Formimino-L-glutamate + H2O ⇌ N-Formyl-L-glutamate + NH3  (cytosol)
   Genes: mno:Mnod_1040 or bok:DM82_1954

11. D-erythro-1-(Imidazol-4-yl)glycerol 3-phosphate hydro-lyase, EC 4.2.1.19
   D-erythro-imidazol-glycerol-phosphate → imidazole acetol-phosphate + H2O  (cytosol)
   Genes: bok:DM82_2836

12. 4,5-Dihydro-4-oxo-5-imidazolepropanoate hydro-lyase, EC 4.2.1.49
   4-Imidazolone-5-propanoate ⇌ H2O + Urocanate  (cytosol)
   Genes: rsa:RSal33209_1322 or boc:BG90_2755

13. Histidinol dehydrogenase, EC 1.1.1.23
   L-Histidinol + NAD ⇌ NADH + H+ + L-Histidinal  (cytosol)
   Genes: bok:DM82_2838

14. Histidinal dehydrogenase, EC 1.1.1.23
   L-Histidinal + H2O + NAD ⇌ NADH + 2 H+ + L-Histidine  (cytosol)
   Genes: bok:DM82_2838

15. L-Histidine Ammonia-Lyase (Urocanate-Forming), EC 4.3.1.3
   L-Histidine → Urocanate + NH3  (cytosol)
   Genes: cof:FOZ74_06770 or bok:DM82_3841 or bok:DM82_1959

16. S-adenosyl-L-methionine:L-histidine Nalpha-methyltransferase, EC 2.1.1.44
   3 S-Adenosyl-L-methionine + L-Histidine ⇌ Hercynine + 3 S-Adenosyl-homocysteine + 3 H+  (cytosol)
   Genes: scl:sce7073 or alo:CRK56189 or buu:WS70_20900

17. 4-imidazolone-5-propanoate amidohydrolase, EC 3.5.2.7
   H2O + 4-Imidazolone-5-propanoate → N-Formimino-L-glutamate  (cytosol)
   Genes: boc:BG90_2757